Zymosterol biosynthesis in Jaculus jaculus

Class: Steroid biosynthesis. Proteins placed by automatic annotation (unreviewed entries).

Sub-pathway: zymosterol from lanosterol
Step 5 of 6: 3beta-hydroxysteroid 3-dehydrogenase (EC 1.1.1.270); 17beta-estradiol 17-dehydrogenase (EC 1.1.1.62); 3beta-(or 20alpha)-hydroxysteroid dehydrogenase (EC 1.1.1.210). Genes: Hsd17b7 (A0A8C5KF67)
  a 3beta-hydroxysteroid + NADP(+) = a 3-oxosteroid + NADPH + H(+) [RHEA:34787]
  3-dehydro-4alpha-methylzymosterol + NADPH + H(+) = 4alpha-methylzymosterol + NADP(+) [RHEA:36379]
  17beta-estradiol + NADP(+) = estrone + NADPH + H(+) [RHEA:24616]
  zymosterone + NADPH + H(+) = zymosterol + NADP(+) [RHEA:33459]
  4alpha-methyl-5alpha-cholest-8-en-3-one + NADPH + H(+) = 4alpha-methyl-5alpha-cholest-8-en-3beta-ol + NADP(+) [RHEA:46832]
  5alpha-androstane-3beta,17beta-diol + NADP(+) = 17beta-hydroxy-5alpha-androstan-3-one + NADPH + H(+) [RHEA:16297]
  5alpha-cholest-8-en-3-one + NADPH + H(+) = 5alpha-cholest-8-en-3beta-ol + NADP(+) [RHEA:46852]
  4alpha-methyl-5alpha-cholest-7-en-3beta-ol + NADP(+) = 4alpha-methyl-5alpha-cholest-7-en-3-one + NADPH + H(+) [RHEA:18409]
  5alpha-androstane-3alpha,17beta-diol + NADP(+) = 17beta-hydroxy-5alpha-androstan-3-one + NADPH + H(+) [RHEA:42116]
Step 5 of 6: 3beta-hydroxysteroid 3-dehydrogenase (EC 1.1.1.270); 17beta-estradiol 17-dehydrogenase (EC 1.1.1.62); 3beta-(or 20alpha)-hydroxysteroid dehydrogenase (EC 1.1.1.210). Genes: Hsd17b7 (A0A8C5KBS3)
  a 3beta-hydroxysteroid + NADP(+) = a 3-oxosteroid + NADPH + H(+) [RHEA:34787]
  3-dehydro-4alpha-methylzymosterol + NADPH + H(+) = 4alpha-methylzymosterol + NADP(+) [RHEA:36379]
  4alpha-methyl-5alpha-cholest-8-en-3-one + NADPH + H(+) = 4alpha-methyl-5alpha-cholest-8-en-3beta-ol + NADP(+) [RHEA:46832]
  zymosterone + NADPH + H(+) = zymosterol + NADP(+) [RHEA:33459]
  17beta-estradiol + NADP(+) = estrone + NADPH + H(+) [RHEA:24616]
  5alpha-androstane-3beta,17beta-diol + NADP(+) = 17beta-hydroxy-5alpha-androstan-3-one + NADPH + H(+) [RHEA:16297]
  4alpha-methyl-5alpha-cholest-7-en-3beta-ol + NADP(+) = 4alpha-methyl-5alpha-cholest-7-en-3-one + NADPH + H(+) [RHEA:18409]
  5alpha-cholest-8-en-3-one + NADPH + H(+) = 5alpha-cholest-8-en-3beta-ol + NADP(+) [RHEA:46852]
  5alpha-androstane-3alpha,17beta-diol + NADP(+) = 17beta-hydroxy-5alpha-androstan-3-one + NADPH + H(+) [RHEA:42116]
